Organism: Aureimonas fodinaquatilis. Proteins placed by automatic annotation (unreviewed entries).

Sub-pathway: N(2)-acetyl-L-ornithine from L-glutamate
Step 1 of 4: amino-acid N-acetyltransferase (EC 2.3.1.1); glutamate N-acetyltransferase (EC 2.3.1.35). Genes: argJ (FPY71_00280, A0A5B0DXW0)
  L-glutamate + acetyl-CoA = N-acetyl-L-glutamate + CoA + H(+) [RHEA:24292]
  N(2)-acetyl-L-ornithine + L-glutamate = N-acetyl-L-glutamate + L-ornithine [RHEA:15349]
Step 2 of 4: acetylglutamate kinase (EC 2.7.2.8). Genes: argB (FPY71_04520, A0A5B0DZY8)
  N-acetyl-L-glutamate + ATP = N-acetyl-L-glutamyl 5-phosphate + ADP [RHEA:14629]
Step 3 of 4: N-acetyl-gamma-glutamyl-phosphate reductase (EC 1.2.1.38). Genes: argC (FPY71_06105, A0A5B0DTG7)
  N-acetyl-L-glutamate 5-semialdehyde + phosphate + NADP(+) = N-acetyl-L-glutamyl 5-phosphate + NADPH + H(+) [RHEA:21588]
Step 4 of 4: acetylornithine transaminase (EC 2.6.1.11). Genes: argD (FPY71_04870, A0A5B0E480)
  N(2)-acetyl-L-ornithine + 2-oxoglutarate = N-acetyl-L-glutamate 5-semialdehyde + L-glutamate [RHEA:18049]

Sub-pathway: carbamoyl phosphate from bicarbonate
Step 1 of 1: carbamoyl-phosphate synthase (glutamine-hydrolyzing) (EC 6.3.5.5). Genes: carA (FPY71_15895, A0A5B0DTD7)
  hydrogencarbonate + L-glutamine + 2 ATP + H2O = carbamoyl phosphate + L-glutamate + 2 ADP + phosphate + 2 H(+) [RHEA:18633]
  L-glutamine + H2O = L-glutamate + NH4(+) [RHEA:15889]
Step 1 of 1: carbamoyl-phosphate synthase (glutamine-hydrolyzing) (EC 6.3.5.5); carbamoyl-phosphate synthase (ammonia) (EC 6.3.4.16). Genes: carB (FPY71_15900, A0A5B0DSP6)
  hydrogencarbonate + L-glutamine + 2 ATP + H2O = carbamoyl phosphate + L-glutamate + 2 ADP + phosphate + 2 H(+) [RHEA:18633]
  hydrogencarbonate + NH4(+) + 2 ATP = carbamoyl phosphate + 2 ADP + phosphate + 2 H(+) [RHEA:18029]

Sub-pathway: L-arginine from L-ornithine and carbamoyl phosphate
Step 2 of 3: argininosuccinate synthase (EC 6.3.4.5). Genes: argG (FPY71_14375, A0A5B0DV75)
  L-citrulline + L-aspartate + ATP = 2-(N(omega)-L-arginino)succinate + AMP + diphosphate + H(+) [RHEA:10932]
Step 3 of 3: argininosuccinate lyase (EC 4.3.2.1). Genes: argH (FPY71_17025, A0A5B0DP90)
  2-(N(omega)-L-arginino)succinate = fumarate + L-arginine [RHEA:24020]

Pathway: L-arginine biosynthesis (amino-acid biosynthesis) in Aureimonas fodinaquatilis.
